Pyruvate fermentation to lactate in Leptinotarsa decemlineata

Class: Fermentation. Proteins placed by automatic annotation (unreviewed entries).

Sub-pathway: (S)-lactate from pyruvate
Step 1 of 1: L-lactate dehydrogenase (EC 1.1.1.27). Genes: LDH (A0A1W5YLK3)
  (S)-lactate + NAD(+) = pyruvate + NADH + H(+) [RHEA:23444]
